L-lysine biosynthesis via DAP pathway in Nitrosospira briensis

Class: Amino-acid biosynthesis. Proteins placed by automatic annotation (unreviewed entries).

Sub-pathway: (S)-tetrahydrodipicolinate from L-aspartate
Step 1 of 4: aspartate kinase (EC 2.7.2.4). Genes: SAMN05216386_2276 (A0A1I5DBZ1)
  L-aspartate + ATP = 4-phospho-L-aspartate + ADP [RHEA:23776]
Step 2 of 4: aspartate-semialdehyde dehydrogenase (EC 1.2.1.11). Genes: asd (SAMN05216386_2299, A0A1I5DDZ5)
  L-aspartate 4-semialdehyde + phosphate + NADP(+) = 4-phospho-L-aspartate + NADPH + H(+) [RHEA:24284]
Step 3 of 4: 4-hydroxy-tetrahydrodipicolinate synthase (EC 4.3.3.7). Genes: dapA (SAMN05216386_0829, A0A1I4YQI6)
  L-aspartate 4-semialdehyde + pyruvate = (2S,4S)-4-hydroxy-2,3,4,5-tetrahydrodipicolinate + H2O + H(+) [RHEA:34171]
Step 4 of 4: 4-hydroxy-tetrahydrodipicolinate reductase (EC 1.17.1.8). Genes: dapB (SAMN05216386_1407, A0A1I5AIF7)
  (S)-2,3,4,5-tetrahydrodipicolinate + NAD(+) + H2O = (2S,4S)-4-hydroxy-2,3,4,5-tetrahydrodipicolinate + NADH + H(+) [RHEA:35323]
  (S)-2,3,4,5-tetrahydrodipicolinate + NADP(+) + H2O = (2S,4S)-4-hydroxy-2,3,4,5-tetrahydrodipicolinate + NADPH + H(+) [RHEA:35331]

Sub-pathway: LL-2,6-diaminopimelate from (S)-tetrahydrodipicolinate (succinylase route)
Step 1 of 3: 2,3,4,5-tetrahydropyridine-2,6-dicarboxylate N-succinyltransferase (EC 2.3.1.117). Genes: dapD (SAMN05216386_2823, A0A1I5EYS3)
  (S)-2,3,4,5-tetrahydrodipicolinate + succinyl-CoA + H2O = (S)-2-succinylamino-6-oxoheptanedioate + CoA [RHEA:17325]
Step 3 of 3: succinyl-diaminopimelate desuccinylase (EC 3.5.1.18). Genes: dapE (SAMN05216386_2824, A0A1I5EYX0)
  N-succinyl-(2S,6S)-2,6-diaminopimelate + H2O = (2S,6S)-2,6-diaminopimelate + succinate [RHEA:22608]

Sub-pathway: DL-2,6-diaminopimelate from LL-2,6-diaminopimelate
Step 1 of 1: diaminopimelate epimerase (EC 5.1.1.7). Genes: dapF (SAMN05216386_1550, A0A1I5AV48)
  (2S,6S)-2,6-diaminopimelate = meso-2,6-diaminopimelate [RHEA:15393]

Sub-pathway: L-lysine from DL-2,6-diaminopimelate
Step 1 of 1: diaminopimelate decarboxylase (EC 4.1.1.20). Genes: lysA (SAMN05216386_1337, A0A1I5ADZ9)
  meso-2,6-diaminopimelate + H(+) = L-lysine + CO2 [RHEA:15101]
